A KEGG organism pathway
Organism: Lactococcus protaetiae (Prokaryotes > Bacteria > Bacilli > Lactococcus)
Genes are placed on KEGG's reference pathway by orthology. The organism may not use every step.

Reactions
  2-Hydroxymuconate <=> gamma-Oxalocrotonate (R03966, EC 5.3.2.6). Catalysed by 4-oxalocrotonate tautomerase: FLP15_05510.
  2-Carboxy-2,5-dihydro-5-oxofuran-2-acetate <=> 2-Oxo-2,3-dihydrofuran-5-acetate. 2-Carboxy-2,5-dihydro-5-oxofuran-2-acetate <=> 2-Oxo-2,3-dihydrofuran-5-acetate + CO2 (R03470, EC 4.1.1.44). Catalysed by 4-carboxymuconolactone decarboxylase: FLP15_00470.

Name of this pathway: Benzoate degradation - Lactococcus protaetiae
KEGG pathway lack00362
Class: Metabolism > Xenobiotics biodegradation and metabolism
